A KEGG organism pathway
Organism: Vibrio harveyi (Prokaryotes > Bacteria > other Gammaproteobacteria > Vibrio)
Projected from a reference pathway through KEGG orthologs, so not all of it need apply to this organism.

Reactions:
1D-myo-Inositol 3-phosphate => myo-Inositol. 1D-myo-Inositol 3-phosphate + H2O <=> myo-Inositol + Orthophosphate (R01187, EC 3.1.3.25). Catalysed by myo-inositol-1(or 4)-monophosphatase: AL538_12335.
Inositol 1-phosphate => myo-Inositol. Inositol 1-phosphate + H2O <=> myo-Inositol + Orthophosphate (R01185, EC 3.1.3.25). Catalysed by myo-inositol-1(or 4)-monophosphatase: AL538_12335.
myo-Inositol <=> 2,4,6/3,5-Pentahydroxycyclohexanone. myo-Inositol + NAD+ <=> 2,4,6/3,5-Pentahydroxycyclohexanone + NADH + H+ (R01183, EC 1.1.1.18). Catalysed by myo-inositol 2-dehydrogenase / D-chiro-inositol 1-dehydrogenase: iolG (AL538_18380).
2,4,6/3,5-Pentahydroxycyclohexanone <=> 3D-3,5/4-Trihydroxycyclohexane-1,2-dione. 2,4,6/3,5-Pentahydroxycyclohexanone <=> 3D-3,5/4-Trihydroxycyclohexane-1,2-dione + H2O (R02782, EC 4.2.1.44). Catalysed by inosose dehydratase: iolE (AL538_18420), AL538_18440.
3D-3,5/4-Trihydroxycyclohexane-1,2-dione => 5-Deoxy-D-glucuronate. 3D-3,5/4-Trihydroxycyclohexane-1,2-dione + H2O <=> 5-Deoxy-D-glucuronate (R08603, EC 3.7.1.22). Catalysed by 3D-(3,5/4)-trihydroxycyclohexane-1,2-dione acylhydrolase (decyclizing): iolD (AL538_18415).
5-Deoxy-D-glucuronate <=> 2-Deoxy-5-keto-D-gluconic acid (R08503, EC 5.3.1.30). Catalysed by 5-deoxy-glucuronate isomerase: AL538_18400.
2-Deoxy-5-keto-D-gluconic acid => 2-Deoxy-5-keto-D-gluconic acid 6-phosphate. 2-Deoxy-5-keto-D-gluconic acid + ATP <=> 2-Deoxy-5-keto-D-gluconic acid 6-phosphate + ADP (R05661, EC 2.7.1.92). Catalysed by 5-dehydro-2-deoxygluconokinase: iolC (AL538_18405).
3-Oxopropanoate => Acetyl-CoA. 3-Oxopropanoate + CoA + NAD+ <=> Acetyl-CoA + CO2 + NADH + H+ (R00705, EC 1.2.1.18, 1.2.1.27). Catalysed by malonate-semialdehyde dehydrogenase (acetylating) / methylmalonate-semialdehyde dehydrogenase: mmsA (AL538_23670).
3-Oxopropanoate => Acetyl-CoA. 3-Oxopropanoate + CoA + NADP+ <=> Acetyl-CoA + CO2 + NADPH + H+ (R00706, EC 1.2.1.18). Catalysed by malonate-semialdehyde dehydrogenase (acetylating) / methylmalonate-semialdehyde dehydrogenase: mmsA.
Glycerone phosphate => D-Glyceraldehyde 3-phosphate. D-Glyceraldehyde 3-phosphate <=> Glycerone phosphate (R01015, EC 5.3.1.1). Catalysed by triosephosphate isomerase (TIM): AL538_10745.
myo-Inositol 4-phosphate => myo-Inositol. myo-Inositol 4-phosphate + H2O <=> myo-Inositol + Orthophosphate (R01186, EC 3.1.3.25). Catalysed by myo-inositol-1(or 4)-monophosphatase: AL538_12335.
1D-chiro-Inositol <=> 1-Keto-D-chiro-inositol. 1D-chiro-Inositol + NAD+ <=> 1-Keto-D-chiro-inositol + NADH + H+ (R09951, EC 1.1.1.369). Catalysed by myo-inositol 2-dehydrogenase / D-chiro-inositol 1-dehydrogenase: iolG.

Compounds on the reference map, across all species:
Acetyl-CoA; D-Glucose 6-phosphate; Glycerone phosphate; D-Glyceraldehyde 3-phosphate; myo-Inositol; D-Glucuronate; 3-Oxopropanoate; D-Tagaturonate; 1,2-Diacyl-sn-glycerol; 2,4,6/3,5-Pentahydroxycyclohexanone; Inositol 1-phosphate; 1-Phosphatidyl-D-myo-inositol; Phytic acid; 1D-myo-Inositol 1,4-bisphosphate; 1D-myo-Inositol 1,3,4-trisphosphate; D-myo-Inositol 1,4,5-trisphosphate; 1D-myo-Inositol 1,3,4,5-tetrakisphosphate; 1-Phosphatidyl-1D-myo-inositol 4-phosphate; 1D-myo-Inositol 1,3,4,5,6-pentakisphosphate; myo-Inositol 4-phosphate; D-Bornesitol; L-Bornesitol; 1D-myo-Inositol 3-phosphate; D-myo-Inositol 1,3-bisphosphate; D-myo-Inositol 3,4-bisphosphate; 3D-3,5/4-Trihydroxycyclohexane-1,2-dione; 1D-myo-Inositol 1,3,4,6-tetrakisphosphate; 1D-myo-Inositol 3,4,5,6-tetrakisphosphate; 1-Phosphatidyl-1D-myo-inositol 3-phosphate; D-myo-Inositol 1,2,4,5,6-pentakisphosphate; Inositol 1,2,3,5,6-pentakisphosphate; 1-Phosphatidyl-D-myo-inositol 4,5-bisphosphate; Phosphatidylinositol-3,4,5-trisphosphate; scyllo-Inositol; 2-Deoxy-5-keto-D-gluconic acid; 2-Deoxy-5-keto-D-gluconic acid 6-phosphate; 1-Phosphatidyl-1D-myo-inositol 3,4-bisphosphate; 1D-myo-Inositol 1,4,5,6-tetrakisphosphate; 1-Phosphatidyl-1D-myo-inositol 3,5-bisphosphate; 1-Phosphatidyl-1D-myo-inositol 5-phosphate; 5-Deoxy-D-glucuronate; CDP-1L-myo-inositol; Bis(1L-myo-inositol)-3,1'-phosphate 1-phosphate; 1D-chiro-Inositol; 1-Keto-D-chiro-inositol; 3-Dehydro-scyllo-inosose; 5-Dehydro-L-gluconate

This pathway is Inositol phosphate metabolism - Vibrio harveyi.
KEGG pathway vhr00562
Class: Metabolism > Carbohydrate metabolism

Related pathways:
Glycolysis / Gluconeogenesis; Citrate cycle (TCA cycle); Pentose and glucuronate interconversions; Glycerophospholipid metabolism
